L-histidine biosynthesis in Devosia chinhatensis

Class: Amino-acid biosynthesis. Proteins placed by automatic annotation (unreviewed entries).

Sub-pathway: L-histidine from 5-phospho-alpha-D-ribose 1-diphosphate
Step 1 of 9: ATP phosphoribosyltransferase (EC 2.4.2.17). Genes: hisG (VE26_01050, A0A0F5FII5)
  1-(5-phospho-beta-D-ribosyl)-ATP + diphosphate = 5-phospho-alpha-D-ribose 1-diphosphate + ATP [RHEA:18473]
Step 2 of 9: phosphoribosyl-ATP diphosphatase (EC 3.6.1.31). Genes: hisE (VE26_14355, A0A0F5FGA4)
  1-(5-phospho-beta-D-ribosyl)-ATP + H2O = 1-(5-phospho-beta-D-ribosyl)-5'-AMP + diphosphate + H(+) [RHEA:22828]
Step 3 of 9: phosphoribosyl-AMP cyclohydrolase (EC 3.5.4.19); phosphoribosyl-ATP diphosphatase (EC 3.6.1.31). Genes: hisI (VE26_08195, A0A0F5FLX7)
  1-(5-phospho-beta-D-ribosyl)-5'-AMP + H2O = 1-(5-phospho-beta-D-ribosyl)-5-[(5-phospho-beta-D-ribosylamino)methylideneamino]imidazole-4-carboxamide [RHEA:20049]
  1-(5-phospho-beta-D-ribosyl)-ATP + H2O = 1-(5-phospho-beta-D-ribosyl)-5'-AMP + diphosphate + H(+) [RHEA:22828]
Step 4 of 9: 1-(5-phosphoribosyl)-5-[(5-phosphoribosylamino)methylideneamino]imidazole-4-carboxamide isomerase (EC 5.3.1.16). Genes: hisA (VE26_14335, A0A0F5FHP3)
  1-(5-phospho-beta-D-ribosyl)-5-[(5-phospho-beta-D-ribosylamino)methylideneamino]imidazole-4-carboxamide = 5-[(5-phospho-1-deoxy-D-ribulos-1-ylimino)methylamino]-1-(5-phospho-beta-D-ribosyl)imidazole-4-carboxamide [RHEA:15469]
Step 5 of 9: imidazole glycerol-phosphate synthase (EC 4.3.2.10). Genes: hisF (VE26_14350, A0A0F5FHZ3), VE26_02295 (A0A0F5FJ80)
  5-[(5-phospho-1-deoxy-D-ribulos-1-ylimino)methylamino]-1-(5-phospho-beta-D-ribosyl)imidazole-4-carboxamide + L-glutamine = D-erythro-1-(imidazol-4-yl)glycerol 3-phosphate + 5-amino-1-(5-phospho-beta-D-ribosyl)imidazole-4-carboxamide + L-glutamate + H(+) [RHEA:24793]
Step 5 of 9: imidazole glycerol-phosphate synthase (EC 4.3.2.10); glutaminase (EC 3.5.1.2). Genes: hisH (VE26_14330, A0A0F5FFZ2), hisH (VE26_02290, A0A0F5FJZ0)
  5-[(5-phospho-1-deoxy-D-ribulos-1-ylimino)methylamino]-1-(5-phospho-beta-D-ribosyl)imidazole-4-carboxamide + L-glutamine = D-erythro-1-(imidazol-4-yl)glycerol 3-phosphate + 5-amino-1-(5-phospho-beta-D-ribosyl)imidazole-4-carboxamide + L-glutamate + H(+) [RHEA:24793]
  L-glutamine + H2O = L-glutamate + NH4(+) [RHEA:15889]
Step 6 of 9: imidazoleglycerol-phosphate dehydratase (EC 4.2.1.19). Genes: hisB (VE26_14325, A0A0F5FG99)
  D-erythro-1-(imidazol-4-yl)glycerol 3-phosphate = 3-(imidazol-4-yl)-2-oxopropyl phosphate + H2O [RHEA:11040]
Step 7 of 9: histidinol-phosphate transaminase (EC 2.6.1.9). Genes: hisC (VE26_13450, A0A0F5FJA7)
  L-histidinol phosphate + 2-oxoglutarate = 3-(imidazol-4-yl)-2-oxopropyl phosphate + L-glutamate [RHEA:23744]
Step 8 of 9: histidinol-phosphatase (EC 3.1.3.15). Genes: VE26_12350 (A0A0F5FFA0)
  L-histidinol phosphate + H2O = L-histidinol + phosphate [RHEA:14465]
Step 9 of 9: histidinol dehydrogenase (EC 1.1.1.23). Genes: hisD (VE26_00735, A0A0F5FIE2)
  L-histidinol + 2 NAD(+) + H2O = L-histidine + 2 NADH + 3 H(+) [RHEA:20641]
